Organism: Salipiger pallidus. Proteins placed by automatic annotation (unreviewed entries).

Sub-pathway: glutaryl-CoA from L-lysine
Step 6 of 6: dihydrolipoyllysine-residue succinyltransferase (EC 2.3.1.61). Genes: sucB (GCM10011415_33920, A0A8J3EH85)
  N(6)-[(R)-dihydrolipoyl]-L-lysyl-[protein] + succinyl-CoA = N(6)-[(R)-S(8)-succinyldihydrolipoyl]-L-lysyl-[protein] + CoA [RHEA:15213]

Pathway: L-lysine degradation via saccharopine pathway (amino-acid degradation) in Salipiger pallidus.
